Pathway: Glycine, serine and threonine metabolism - Hoylesella saccharolytica JCM 17484
KEGG pathway hsac00260
Organism: Hoylesella saccharolytica JCM 17484 (Prokaryotes > Bacteria > Bacteroidota > Bacteroidales)
Projected from a reference pathway through KEGG orthologs, so not all of it need apply to this organism.
Only part of this genome's gene assignments is listed here.
Class: Metabolism > Amino acid metabolism

Reactions
  L-Aspartate => 4-Phospho-L-aspartate. ATP + L-Aspartate <=> ADP + 4-Phospho-L-aspartate (R00480, EC 2.7.2.4). Catalysed by bifunctional aspartokinase / homoserine dehydrogenase 1: thrA (JCM17484A_12760).
  L-Aspartate 4-semialdehyde <=> L-Homoserine. L-Homoserine + NAD+ <=> L-Aspartate 4-semialdehyde + NADH + H+ (R01773, EC 1.1.1.3). Catalysed by bifunctional aspartokinase / homoserine dehydrogenase 1: thrA.
  L-Aspartate 4-semialdehyde <=> L-Homoserine. L-Homoserine + NADP+ <=> L-Aspartate 4-semialdehyde + NADPH + H+ (R01775, EC 1.1.1.3). Catalysed by bifunctional aspartokinase / homoserine dehydrogenase 1: thrA.
